MapMan bin: Cell cycle organisation > mitosis and meiosis > meiotic recombination > DNA strand exchange > HOP2-MND1 presynaptic filament stabilization complex > component HOP2
Species: Eragrostis curvula
Database: MapMan bin assignment (PLAZA 5.0)
Identifier: 13.3.5.4.5.2
Parent bin: Cell cycle organisation > mitosis and meiosis > meiotic recombination > DNA strand exchange > HOP2-MND1 presynaptic filament stabilization complex

Genes assigned to this bin (1):
- EJB05_04932
